1-deoxy-D-xylulose 5-phosphate biosynthesis in Sphingomonas ginsenosidivorax

Class: Metabolic intermediate biosynthesis. Proteins placed by automatic annotation (unreviewed entries).

Sub-pathway: 1-deoxy-D-xylulose 5-phosphate from D-glyceraldehyde 3-phosphate and pyruvate
Step 1 of 1: 1-deoxy-D-xylulose-5-phosphate synthase (EC 2.2.1.7). Genes: dxs (FSB78_09790, A0A5C6UET2)
  D-glyceraldehyde 3-phosphate + pyruvate + H(+) = 1-deoxy-D-xylulose 5-phosphate + CO2 [RHEA:12605]
